pyridoxal 5'-phosphate salvage I

Organism: Salvia miltiorrhiza Bunge
Source: RedsageCyc enzyme list, placed on PMN pathways by enzyme name (computationally predicted pathway/genome database)

Identifier: PLPSAL-PWY
Synonyms: vitamin B6 salvage I
Pathway class: Vitamin B6 Biosynthesis
Evidence in the reference record: experimental

Summary (from the reference record of this pathway):
General background: Vitamin B6 (VB6) exists in various forms such as the vitamers pyridoxal, pyridoxine and pyridoxamine from which the corresponding phosphorylated derivatives are formed. The active form of vitamin B6, i.e. pyridoxal 5'-phosphate (PLP) is metabolized via two pathways, the de novo biosynthetic pathway and the salvage pathway (this pathway) [PMID 16157873] [PMID 17512961]. VB6 is of essential importance for the survival of any organism as it acts as coenzyme for many enzymes (e.g. transaminases, decarboxylases, dehydratases, racemases) involved in the metabolism of amino acids [PMID 2192609]. In addition, VB6 has been shown to possess a perceived anti-oxidative property which biological significance however remains to be determined [PMID 10687384]. Animals do not have the metabolic ability to biosynthesize VB6 and have to intake the vitamin in their diet. It has been a subject of research to evaluate the evolution of the biosynthesis of vitamin B6 and derivatives in eubacteria, archaebacteria, and eukaryotes indicating the dynamic nature of this pathway, retention of enzymes/reactions involved in the interconversion of a range of vitamers [PMID 10024608] and the resulting differentiation of heterotrophy among the various species [PMID 15483325]. About the pathway: The pyridoxal 5'-phosphate salvage pathway comprises two main reactions catalyzed by pyridoxal kinase (PK) and pyridoxine 5'-phosphate oxidase (PPOX). The former enzyme catalyzes the transfer of a phosphate group from ATP to the 5-hydroxyl group of the B6 vitamers pyridoxal, pyridoxine and pyridoxamine, hence creating either the final pyridoxal 5'-phosphate (PLP) or the phosphorylated intermediates of pyridoxine and pyridoxamine. The enzyme has been isolated from and partially characterized in Arabidopsis thaliana being shown a close similarity to the structure of the mammalian counterpart enzyme [PMID 12244454]. In addition, pyridoxal kinase from Arabidopsis also was shown to contribute to the regulation of Na(+) and K(+) homeostasis [PMID 11910005] and root hair development in Arabidopsis [PMID 12068103]. The 5'-phosphorylated intermediates of pyridoxine and pyridoxamine are substrates for the bifunctional pyridoxine (pyridoxamine) 5'-phosphate oxidase (PPOX) catalyzing their oxidative conversion to pyridoxal 5'-phosphate (PLP). Two isoforms of this enzyme had been partially purified and characterized from wheat expressing different preferences for either pyridoxine 5'- phosphate alone or for both pyridoxine and pyridoxamine 5'-phosphate [PMID 7138019]. The gene encoding PPOX has also been cloned from Arabidopsis, recombinant expressed and partially characterized. In contrary to pyridoxal kinase (PK) predicted to be a cytosolic protein [PMID 12068103] the gene encoding pyridoxine (pyridoxamine) 5'-phosphate oxidase carries a N-terminal plastidial targeting signal [PMID 17224143].

Steps:
1. H+ + NADPH + pyridoxal <=> NADP+ + pyridoxine (EC 1.1.1.65; PYRIDOXINE-4-DEHYDROGENASE-RXN)
   enzyme: pyridoxine 4-dehydrogenase, encoded by SMIL_00000269, SMIL_00006322, SMIL_00006323, SMIL_00006324, SMIL_00008709
2. ATP + pyridoxine => H+ + ADP + pyridoxine 5'-phosphate (EC 2.7.1.35; PNKIN-RXN)
   no enzyme is linked to this step in the database
3. dioxygen + pyridoxine 5'-phosphate => hydrogen peroxide + pyridoxal 5'-phosphate (EC 1.4.3.5; PNPOXI-RXN)
   enzyme: pyridoxine 5'-phosphate oxidase, encoded by SMIL_00015263, SMIL_00015264, SMIL_00023275
4. ATP + pyridoxamine => H+ + ADP + pyridoxamine 5'-phosphate (EC 2.7.1.35; PYRAMKIN-RXN)
   no enzyme is linked to this step in the database
5. dioxygen + H2O + pyridoxamine 5'-phosphate => ammonium + hydrogen peroxide + pyridoxal 5'-phosphate (EC 1.4.3.5; PMPOXI-RXN)
   enzyme: pyridoxamine 5'-phosphate oxidase, encoded by SMIL_00015263, SMIL_00015264, SMIL_00023275
6. pyridoxal + ATP => pyridoxal 5'-phosphate + H+ + ADP (EC 2.7.1.35; PYRIDOXKIN-RXN)
   enzyme: pyridoxal kinase, encoded by SMIL_00021611

Genes (9): SMIL_00000269, SMIL_00006322, SMIL_00006323, SMIL_00006324, SMIL_00008709, SMIL_00015263, SMIL_00015264, SMIL_00023275, SMIL_00021611
